AMP biosynthesis via de novo pathway in Deinococcus phoenicis

Class: Purine metabolism. Proteins placed by automatic annotation (unreviewed entries).

Sub-pathway: AMP from IMP
Step 1 of 2: adenylosuccinate synthase (EC 6.3.4.4). Genes: purA (DEIPH_ctg103orf0095, A0A016QKS8)
  IMP + L-aspartate + GTP = N(6)-(1,2-dicarboxyethyl)-AMP + GDP + phosphate + 2 H(+) [RHEA:15753]
Step 2 of 2: adenylosuccinate lyase (EC 4.3.2.2). Genes: purB (DEIPH_ctg006orf0007, A0A016QUH9)
  N(6)-(1,2-dicarboxyethyl)-AMP = fumarate + AMP [RHEA:16853]
  (2S)-2-[5-amino-1-(5-phospho-beta-D-ribosyl)imidazole-4-carboxamido]succinate = 5-amino-1-(5-phospho-beta-D-ribosyl)imidazole-4-carboxamide + fumarate [RHEA:23920]
